FAD biosynthesis in Williamsoniiplasma lucivorax

Class: Cofactor biosynthesis. Proteins placed by automatic annotation (unreviewed entries).

Sub-pathway: FAD from FMN
Step 1 of 1: FAD synthase (EC 2.7.7.2). Genes: ribC (ELUCI_v1c05950, A0A2S5RE60)
  FMN + ATP + H(+) = FAD + diphosphate [RHEA:17237]
